Phosphatidylcholine biosynthesis in Chrysochromulina tobinii

Class: Phospholipid metabolism. Proteins placed by automatic annotation (unreviewed entries).

Other members. Genes: Ctob_001969 (A0A0M0J452), Ctob_002074 (A0A0M0J4K7), Ctob_003029 (A0A0M0JE48)
